934416 targets
Arabidopsis lyrata, PlantRegMap

Method: promoter motif matches that lie in conserved elements or pass the FunTFBS conservation filter

Targets with a functional binding site (FunTFBS) (59):
490276 472131 897469 907348 321210 928555 482367 923194 493016 472924 894527 919325 943458 494813 897210 484274 893002 924303 477571 482399 478125 907524 495358 490386 318931
470629 951840 915315 919352 353424 320719 482458 931421 491233 910369 471046 495374 921583 939797 322753 914276 899665 483451 494013 476910 495242 488810 472779 495230 935440
474246 923423 936713 496915 950423 933400 913663 944602 323817

Targets with a motif in a conserved element (93):
476134, 488785, 934793, 487132, 343891, 947766, 493562, 494335, 475105, 926277, 489598, 920337, 923649, 472387, 891709, 322757, 492906, 492066, 475906, 473243, 929612, 938375, 315563, 470098, 950187,
943992, 490862, 494701, 482813, 920122, 936142, 926637, 490525, 485823, 318143, 475678, 474348, 470469, 941943, 491149, 476009, 328280, 348635, 934453, 318360, 479442, 316028, 491520, 475957, 483568,
496396, 315497, 493120, 951308, 490376, 496603, 475566, 906932, 487049, 471010, 939405, 491374, 491097, 925508, 313015, 478627, 910654, 913877, 942551, 938376, 478089, 493126, 907854, 472745, 478161,
923015, 483106, 485676, 471018, 896918, 357417, 319343, 927099, 906729, 899419, 490292, 909796, 480611, 493582, 482663, 478332, 941940, 475599
